Organism: Saccharophagus degradans 2-40. Proteins placed by automatic annotation (unreviewed entries).

Sub-pathway: malonyl-CoA from acetyl-CoA
Step 1 of 1: biotin carboxylase (EC 6.3.4.14). Genes: Sde_0811 (Q21MK6)
  N(6)-biotinyl-L-lysyl-[protein] + hydrogencarbonate + ATP = N(6)-carboxybiotinyl-L-lysyl-[protein] + ADP + phosphate + H(+) [RHEA:13501]
Step 1 of 1: acetyl-CoA carboxytransferase (EC 2.1.3.15). Genes: accD (Sde_2077, Q21IZ2)
  N(6)-carboxybiotinyl-L-lysyl-[protein] + acetyl-CoA = N(6)-biotinyl-L-lysyl-[protein] + malonyl-CoA [RHEA:54728]

Pathway: malonyl-CoA biosynthesis (lipid metabolism) in Saccharophagus degradans 2-40.
